Organism: Physcomitrium patens
Source: MapMan bin assignment (MapMan store resource 542)

Genes assigned to this bin (1):
- pp3c17_21090v3.1

MapMan bin: Protein translocation > peroxisome > importomer translocation system > receptor export system > Pex1-Pex6 subcomplex > component Pex6
Identifier: 23.4.1.5.1.2
Parent bin: Protein translocation > peroxisome > importomer translocation system > receptor export system > Pex1-Pex6 subcomplex
